pyrimidine deoxyribonucleotides de novo biosynthesis III in Ascophyllum nodosum
Subsystem of 16bestgem Ascophyllum nodosum MALE, a genome-scale metabolic model of Ascophyllum nodosum. It holds 7 reactions and 44 genes.

1. CDPREDUCT-RXN
   CDP + a reduced thioredoxin -> dCDP + an oxidized thioredoxin + H2O  (cytosol)
   Genes: (A_nodosum_M_contig1218_32_4) or (A_nodosum_M_contig206_52_2) or (A_nodosum_M_contig29_35_1) or (A_nodosum_M_contig195_17_1) or (A_nodosum_M_contig544_21_3) or (A_nodosum_M_contig175_36_29) or (A_nodosum_M_contig2271_8_1) or (A_nodosum_M_contig1218_32_4 and A_nodosum_M_contig175_36_29 and A_nodosum_M_contig29_35_1) or (A_nodosum_M_contig242_30_1) or (A_nodosum_M_contig1218_32_4 and A_nodosum_M_contig175_36_29) or (A_nodosum_M_contig2959_4_9)

2. ATP:nucleoside-diphosphate phosphatransferase
   ATP + dCDP -> ADP + dCTP  (cytosol)
   Genes: (A_nodosum_M_contig29_35_1) or (A_nodosum_M_contig37_40_2) or (A_nodosum_M_contig809_17_1) or (A_nodosum_M_contig58_50_1) or (A_nodosum_M_contig1058_41_2 and A_nodosum_M_contig227_18_1) or (A_nodosum_M_contig3060_5_1) or (A_nodosum_M_contig740_23_1) or (A_nodosum_M_contig2082_13_1) or (A_nodosum_M_contig175_36_29) or (A_nodosum_M_contig1218_32_4) or (A_nodosum_M_contig227_18_1) or (A_nodosum_M_contig192_8_4) or (A_nodosum_M_contig1071_7_1) or (A_nodosum_M_contig1058_41_2) or (A_nodosum_M_contig1218_32_4 and A_nodosum_M_contig175_36_29 and A_nodosum_M_contig29_35_1) or (A_nodosum_M_contig58_50_1 and A_nodosum_M_contig1071_7_1) or (A_nodosum_M_contig1218_32_4 and A_nodosum_M_contig175_36_29) or (A_nodosum_M_contig1257_28_2) or (A_nodosum_M_contig385_8_1)

3. ATP:dTMP phosphotransferase
   ATP + dTMP -> ADP + dTDP  (cytosol)
   Genes: A_nodosum_M_contig1148_30_1

4. ATP:nucleoside-diphosphate phosphatransferase
   ATP + dTDP -> dTTP + ADP  (cytosol)
   Genes: (A_nodosum_M_contig740_23_1) or (A_nodosum_M_contig809_17_1) or (A_nodosum_M_contig1218_32_4 and A_nodosum_M_contig175_36_29) or (A_nodosum_M_contig3060_5_1) or (A_nodosum_M_contig1058_41_2 and A_nodosum_M_contig227_18_1) or (A_nodosum_M_contig58_50_1) or (A_nodosum_M_contig37_40_2) or (A_nodosum_M_contig1218_32_4 and A_nodosum_M_contig175_36_29 and A_nodosum_M_contig29_35_1) or (A_nodosum_M_contig58_50_1 and A_nodosum_M_contig1071_7_1) or (A_nodosum_M_contig2082_13_1) or (A_nodosum_M_contig175_36_29) or (A_nodosum_M_contig1218_32_4) or (A_nodosum_M_contig227_18_1) or (A_nodosum_M_contig192_8_4) or (A_nodosum_M_contig29_35_1) or (A_nodosum_M_contig1071_7_1) or (A_nodosum_M_contig1058_41_2) or (A_nodosum_M_contig1257_28_2) or (A_nodosum_M_contig385_8_1)

5. UDPREDUCT-RXN
   UDP + a reduced thioredoxin -> dUDP + an oxidized thioredoxin + H2O  (cytosol)
   Genes: (A_nodosum_M_contig29_35_1) or (A_nodosum_M_contig175_36_29) or (A_nodosum_M_contig544_21_3) or (A_nodosum_M_contig206_52_2) or (A_nodosum_M_contig1218_32_4) or (A_nodosum_M_contig2271_8_1) or (A_nodosum_M_contig1218_32_4 and A_nodosum_M_contig175_36_29 and A_nodosum_M_contig29_35_1) or (A_nodosum_M_contig195_17_1) or (A_nodosum_M_contig1218_32_4 and A_nodosum_M_contig175_36_29) or (A_nodosum_M_contig242_30_1) or (A_nodosum_M_contig2959_4_9)

6. ATP:nucleoside-diphosphate phosphatransferase
   ATP + dUDP -> ADP + dUTP  (cytosol)
   Genes: (A_nodosum_M_contig740_23_1) or (A_nodosum_M_contig809_17_1) or (A_nodosum_M_contig1218_32_4 and A_nodosum_M_contig175_36_29) or (A_nodosum_M_contig3060_5_1) or (A_nodosum_M_contig1058_41_2 and A_nodosum_M_contig227_18_1) or (A_nodosum_M_contig58_50_1) or (A_nodosum_M_contig37_40_2) or (A_nodosum_M_contig1218_32_4 and A_nodosum_M_contig175_36_29 and A_nodosum_M_contig29_35_1) or (A_nodosum_M_contig58_50_1 and A_nodosum_M_contig1071_7_1) or (A_nodosum_M_contig2082_13_1) or (A_nodosum_M_contig175_36_29) or (A_nodosum_M_contig1218_32_4) or (A_nodosum_M_contig227_18_1) or (A_nodosum_M_contig192_8_4) or (A_nodosum_M_contig29_35_1) or (A_nodosum_M_contig1071_7_1) or (A_nodosum_M_contig1058_41_2) or (A_nodosum_M_contig1257_28_2) or (A_nodosum_M_contig385_8_1)

7. nucleoside-triphosphate diphosphatase
   dUTP + H2O -> diphosphate + H+ + dUMP  (cytosol)
   Genes: (A_nodosum_M_contig96_49_2) or (A_nodosum_M_contig124_40_1) or (A_nodosum_M_contig1931_1_1) or (A_nodosum_M_contig1877_7_2) or (A_nodosum_M_contig80_28_112) or (A_nodosum_M_contig543_19_2) or (A_nodosum_M_contig5893_2_7 and A_nodosum_M_contig7000_3_1) or (A_nodosum_M_contig157_6_6) or (A_nodosum_M_contig1198_2_1 and A_nodosum_M_contig1124_5_2) or (A_nodosum_M_contig122_20_1) or (A_nodosum_M_contig1205_3_1) or (A_nodosum_M_contig1889_1_3) or (A_nodosum_M_contig13_33_1) or (A_nodosum_M_contig5_95_1) or (A_nodosum_M_contig7000_3_1) or (A_nodosum_M_contig1178_14_4) or (A_nodosum_M_contig935_8_1) or (A_nodosum_M_contig204_52_2) or (A_nodosum_M_contig2346_7_1) or (A_nodosum_M_contig239_66_1) or (A_nodosum_M_contig254_10_1)

Genes: A_nodosum_M_contig1218_32_4, A_nodosum_M_contig206_52_2, A_nodosum_M_contig29_35_1, A_nodosum_M_contig195_17_1, A_nodosum_M_contig544_21_3, A_nodosum_M_contig175_36_29, A_nodosum_M_contig2271_8_1, A_nodosum_M_contig242_30_1, A_nodosum_M_contig2959_4_9, A_nodosum_M_contig37_40_2, A_nodosum_M_contig809_17_1, A_nodosum_M_contig58_50_1, A_nodosum_M_contig1058_41_2, A_nodosum_M_contig227_18_1, A_nodosum_M_contig3060_5_1, A_nodosum_M_contig740_23_1, A_nodosum_M_contig2082_13_1, A_nodosum_M_contig192_8_4, A_nodosum_M_contig1071_7_1, A_nodosum_M_contig1257_28_2, A_nodosum_M_contig385_8_1, A_nodosum_M_contig1148_30_1, A_nodosum_M_contig96_49_2, A_nodosum_M_contig124_40_1, A_nodosum_M_contig1931_1_1, A_nodosum_M_contig1877_7_2, A_nodosum_M_contig80_28_112, A_nodosum_M_contig543_19_2, A_nodosum_M_contig5893_2_7, A_nodosum_M_contig7000_3_1, A_nodosum_M_contig157_6_6, A_nodosum_M_contig1198_2_1, A_nodosum_M_contig1124_5_2, A_nodosum_M_contig122_20_1, A_nodosum_M_contig1205_3_1, A_nodosum_M_contig1889_1_3, A_nodosum_M_contig13_33_1, A_nodosum_M_contig5_95_1, A_nodosum_M_contig1178_14_4, A_nodosum_M_contig935_8_1, A_nodosum_M_contig204_52_2, A_nodosum_M_contig2346_7_1, A_nodosum_M_contig239_66_1, A_nodosum_M_contig254_10_1